Glycerophospholipid metabolism in Boseongicola aestuarii

Class: Membrane lipid metabolism. Proteins placed by automatic annotation (unreviewed entries).

Member: glycerol-3-phosphate dehydrogenase [NAD(P)(+)] (EC 1.1.1.94); glycerol-3-phosphate dehydrogenase (NAD(+)) (EC 1.1.1.8). Genes: gpsA (BOA8489_03150, A0A238J321)
  sn-glycerol 3-phosphate + NAD(+) = dihydroxyacetone phosphate + NADH + H(+) [RHEA:11092]
  sn-glycerol 3-phosphate + NADP(+) = dihydroxyacetone phosphate + NADPH + H(+) [RHEA:11096]
